Organism: Paraburkholderia fynbosensis. Proteins placed by automatic annotation (unreviewed entries).

Sub-pathway: L-seryl-tRNA(Sec) from L-serine and tRNA(Sec)
Step 1 of 1: serine--tRNA ligase (EC 6.1.1.11). Genes: serS (LMG27177_01265, A0A6J5FKX4)
  tRNA(Sec) + L-serine + ATP = L-seryl-tRNA(Sec) + AMP + diphosphate + H(+) [RHEA:42580]
  tRNA(Ser) + L-serine + ATP = L-seryl-tRNA(Ser) + AMP + diphosphate + H(+) [RHEA:12292]

Sub-pathway: selenocysteinyl-tRNA(Sec) from L-seryl-tRNA(Sec) (bacterial route)
Step 1 of 1: L-seryl-tRNA(Sec) selenium transferase (EC 2.9.1.1). Genes: selA (LMG27177_07317, A0A6J5H508)
  L-seryl-tRNA(Sec) + selenophosphate + H(+) = L-selenocysteinyl-tRNA(Sec) + phosphate [RHEA:22728]

Pathway: selenocysteinyl-tRNA(Sec) biosynthesis (aminoacyl-trna biosynthesis) in Paraburkholderia fynbosensis.
